EMBL GEMs Actinomyces marimammalium DSM 15383: 4 hydroxyphenylacetate catabolism
Organism: Actinomyces marimammalium DSM 15383
7 reactions and 2 genes.
The model file names no subsystems; reactions are grouped by the subsystem or pathway that their identifiers have in BiGG, VMH, KEGG or MetaCyc, so a group may be only a fragment of its pathway.

1. 4 hydroxyphenylacetate 3 monooxygenase FADH2, EC 1.14.14.9
   Flavin adenine dinucleotide reduced + O2 + 4-Hydroxyphenylacetate -> Flavin adenine dinucleotide oxidized + H2O + 3-4-Dihydroxyphenylacetate  (cytosol)

2. 3 4 dihydroxyphenylacetate 2 3 dioxygenase, EC 1.13.11.15
   O2 + 3-4-Dihydroxyphenylacetate -> H+ + 2-Hydroxy-5-carboxymethylmuconate-Semialdehyde  (cytosol)

3. 4 carboxy 2 hydroxymuconate 6 semialdehyde dehydrogenase, EC 1.2.1.60
   H2O + Nicotinamide adenine dinucleotide + 2-Hydroxy-5-carboxymethylmuconate-Semialdehyde -> 2 H+ + Nicotinamide adenine dinucleotide - reduced + 5-Carboxymethyl-2-hydroxymuconate  (cytosol)

4. 5 carboxymethyl 2 hydroxymuconate delta isomerase, EC 5.3.3.10
   5-Carboxymethyl-2-hydroxymuconate -> 5-Carboxy-2-oxohept-3-enedioate  (cytosol)

5. 5 carboxy 2 oxohept 3 enedioate decarboxylation
   H+ + 5-Carboxy-2-oxohept-3-enedioate -> CO2 + 2-Hydroxyhepta-2-4-dienedioate  (cytosol)
   Genes: WP_075361603.1

6. 2hh24dd hydratase
   H2O + 2-Hydroxyhepta-2-4-dienedioate -> 4-Hydroxy-2-ketopimelate  (cytosol)

7. 4h2kpi Lyase, EC 4.1.2.52
   4-Hydroxy-2-ketopimelate -> Pyruvate + Succinic semialdehyde  (cytosol)
   Genes: WP_084543717.1